Molybdopterin biosynthesis in Hydrogenobaculum sp. 3684

Genome GCF_000213785.1 (Aquificota); 11 of 12 orthologous groups present.

- ModA, ABC-type molybdate transport system, periplasmic component (COG0725): HYD3684_RS00440 (WP_015418734.1, 335 aa), HYD3684_RS04675 (WP_015419532.1, 244 aa), HYD3684_RS04715 (WP_015419538.1, 211 aa)
- ModB, ABC-type molybdate transport system, permease component (COG4149): HYD3684_RS04680 (WP_015419533.1, 219 aa)
- MoaA, GTP 3',8-cyclase MoaA (COG2896; EC 4.1.99.22): HYD3684_RS07690 (WP_015420092.1, 327 aa)
- MoaC, Molybdenum cofactor biosynthesis enzyme MoaC (COG0315; EC 4.6.1.17): HYD3684_RS00710 (WP_015418781.1, 302 aa)
- MoaE, Molybdopterin synthase catalytic subunit MoaE (COG0314; EC 2.8.1.12): HYD3684_RS07695 (WP_015420093.1, 139 aa)
- MoaD, Molybdopterin synthase sulfur carrier subunit MoaD (COG1977; EC 2.8.1.12): HYD3684_RS00625 (WP_012513164.1, 92 aa), HYD3684_RS03295 (WP_015419275.1, 73 aa)
- MobA, Molybdopterin-guanine dinucleotide biosynthesis protein A (COG0746; EC 2.7.7.77): HYD3684_RS00395 (WP_015418724.1, 191 aa)
- MobB, Molybdopterin-guanine dinucleotide biosynthesis adapter protein (COG1763): HYD3684_RS01655 (WP_015418954.1, 138 aa)
- ThiF, Molybdopterin biosynthesis adenylyltransferase (COG0476; EC 2.7.7.80): HYD3684_RS06880 (WP_015419941.1, 271 aa)
- MoeA, Molybdopterin Mo-transferase (COG0303; EC 2.10.1.1): HYD3684_RS05705 (WP_015419723.1, 405 aa)
- MoaB, Molybdopterin adenylyltransferase MoaB/MogA (COG0521; EC 2.7.7.75): HYD3684_RS00710 (WP_015418781.1, 302 aa)
Not found in this genome: ModC (COG4148)
